EMBL GEMs Runella slithyformis DSM 19594: Glycine and Serine Metabolism
Organism: Runella slithyformis DSM 19594
10 reactions and 13 genes.
The model file names no subsystems; reactions are grouped by the subsystem or pathway that their identifiers have in BiGG, VMH, KEGG or MetaCyc, so a group may be only a fragment of its pathway.

reaction | equation | compartment | EC | gene rule | PMID
D-serine dehydrogenase | Nicotinamide adenine dinucleotide phosphate + D-Serine ⇌ 2-Aminomalonate semialdehyde + H+ + Nicotinamide adenine dinucleotide phosphate - reduced | cytosol | - | WP_013929640.1 | -
L-serine dehydrogenase | Nicotinamide adenine dinucleotide phosphate + L-Serine ⇌ 2-Aminomalonate semialdehyde + H+ + Nicotinamide adenine dinucleotide phosphate - reduced | cytosol | 1.1.1.276 | WP_013929640.1 | -
Glycerate kinase | ATP + (R)-Glycerate → D-Glycerate 2-phosphate + ADP + H+ | cytosol | 2.7.1.31 | WP_013930465.1 | -
Phosphoglycerate dehydrogenase | 3-Phospho-D-glycerate + Nicotinamide adenine dinucleotide → 3-Phosphohydroxypyruvate + H+ + Nicotinamide adenine dinucleotide - reduced | cytosol | 1.1.1.95 | WP_013925857.1 or WP_013930671.1 | -
Phosphoserine transaminase | 3-Phosphohydroxypyruvate + L-Glutamate → 2-Oxoglutarate + O-Phospho-L-serine | cytosol | 2.6.1.52 | WP_013927841.1 or WP_013931178.1 | -
Phosphoserine phosphatase (L-serine) | H2O + O-Phospho-L-serine → Phosphate + L-Serine | cytosol | 3.1.3.3 | WP_013925816.1 | -
Glycine hydroxymethyltransferase, reversible | L-Serine + 5,6,7,8-Tetrahydrofolate ⇌ Glycine + H2O + 5,10-Methylenetetrahydrofolate | cytosol | 2.1.2.1 | WP_013927233.1 | -
Glycine C-acetyltransferase | Acetyl-CoA + Glycine ⇌ L-2-Amino-3-oxobutanoate + Coenzyme A | cytosol | 2.3.1.37 | WP_013926641.1 or WP_013930685.1 | -
L-serine deaminase | L-Serine → Ammonium + Pyruvate | cytosol | 4.3.1.19 | WP_013926356.1 | -
L-threonine dehydrogenase | Nicotinamide adenine dinucleotide + L-Threonine → L-2-Amino-3-oxobutanoate + H+ + Nicotinamide adenine dinucleotide - reduced | cytosol | 1.1.1.103 | WP_013930383.1 or WP_013930430.1 | -

Genes: WP_013929640.1, WP_013927233.1, WP_013926641.1, WP_013930685.1, WP_013930465.1, WP_013925857.1, WP_013930671.1, WP_013927841.1, WP_013931178.1, WP_013925816.1, WP_013926356.1, WP_013930383.1, WP_013930430.1